Carbohydrate-active enzymes of one genome, by CAZy family (locus or protein name [GenBank protein]).
Glycoside Hydrolases (GH) in 12 proteins; GlycosylTransferases (GT) in 22 proteins; Carbohydrate-Binding Modules (CBM) in 5 proteins

GH2
  CD188_01435 [AWV29532.1]
GH3
  CD188_00670 (fragment) [AWV29411.1]
GH13
  CD188_03880 [AWV29970.1]
GH32
  CD188_08610 [AWV30806.1]
GH36
  CD188_09995 [AWV31044.1]
GH65
  CD188_00135 [AWV29312.1]
GH73
  CD188_08730 [AWV30830.1]
  CD188_08060 [AWV30708.1]
  CD188_07290 [AWV30584.1]
  CD188_07705 [AWV30648.1]
GH73+CBM50+CBM50+CBM50+CBM50+CBM50
  CD188_10150 [AWV31074.1]
GT2
  CD188_07660 [AWV30640.1]
  CD188_07680 [AWV30643.1]
  CD188_06390 (fragment) [AWV30411.1]
  CD188_07690 [AWV30645.1]
  CD188_07665 [AWV30641.1]
  CD188_00490 [AWV29380.1]
GT4
  CD188_00540 [AWV29389.1]
  CD188_00275 [AWV29340.1]
  CD188_07555 [AWV30620.1]
  CD188_00510 [AWV29384.1]
  CD188_00520 (fragment) [AWV29385.1]
  CD188_07560 [AWV30621.1]
  CD188_00270 [AWV29339.1]
GT28
  CD188_03090 (MurG) [AWV29825.1]
GT32
  CD188_00575 [AWV29394.1]
GT51
  CD188_07215 [AWV30570.1]
  CD188_06460 [AWV30423.1]
GT111
  CD188_07745 [AWV30656.1]
GT113
  CD188_07670 [AWV31135.1]
GT119
  CD188_03235 [AWV29853.1]
  CD188_02450 [AWV29724.1]
GT125
  CD188_07740 [AWV30655.1]
CBM34+GH13
  CD188_03575 [AWV29916.1]
CBM50
  CD188_02805 [AWV29791.1]
  CD188_07415 [AWV30608.1]
  CD188_02155 [AWV29670.1]

Together, these records describe Limosilactobacillus fermentum CBA7106.